Organism: Picea abies

Inferred computationally, by protein orthology, from the curated rice pathway; names of forms and residue numbers follow that pathway's proteins.

Steps:

(1) Strictosidine synthase
Equation: tryptamine + secologanin => strictosidine + H2O
Compartment: cytosol
Enzyme or catalyst: strictosidine synthase, strictosidine synthase activity (EC 3.5.99.13)
Where:
  strictosidine = 3alpha(S)-strictosidine
  strictosidine synthase = any of Homologues of strictosidine synthase (LOC_OS09G20700.1), Homologues of strictosidine synthase (LOC_OS10G39710.1), MA_173812g0010, Homologues of strictosidine synthase (LOC_OS07G42250.1)
  Homologues of strictosidine synthase (LOC_OS09G20700.1) = any of MA_18398g0020, MA_7160065g0010, MA_12783g0010, MA_10429962g0010, MA_5813659g0010, MA_46171g0010, MA_10426257g0010
  Homologues of strictosidine synthase (LOC_OS10G39710.1) = any of MA_7902181g0010, MA_488133g0010
  Homologues of strictosidine synthase (LOC_OS07G42250.1) = any of MA_4409866g0010, MA_10430112g0020, MA_9219060g0010, MA_10059537g0010, MA_10430580g0010, MA_131585g0010, MA_50527g0010, MA_908014g0010, MA_820949g0010

Genes (19): MA_10059537g0010, MA_10426257g0010, MA_10429962g0010, MA_10430112g0020, MA_10430580g0010, MA_12783g0010, MA_131585g0010, MA_173812g0010, MA_18398g0020, MA_4409866g0010, MA_46171g0010, MA_488133g0010, MA_50527g0010, MA_5813659g0010, MA_7160065g0010, MA_7902181g0010, MA_820949g0010, MA_908014g0010, MA_9219060g0010

These steps make up the pathway: Secologanin and strictosidine biosynthesis
Plant Reactome R-PAB-1119438; GO: terpenoid biosynthetic process (GO:0016114)

Parent pathway: Secondary metabolism